# Lipid metabolism > lipid degradation > triacylglycerol lipase activities > diacyl-/triacylglycerol lipase activities

Organism: Solanum tuberosum
Source: MapMan bin assignment (PLAZA 5.0)

Lipid metabolism > lipid degradation > triacylglycerol lipase activities > diacyl-/triacylglycerol lipase activities > lipase (Patatin/SDP) (2):
LOC102582532, LOC102603740

Lipid metabolism > lipid degradation > triacylglycerol lipase activities > diacyl-/triacylglycerol lipase activities > lipase (LIP) (5):
- LOC102585405 (triacylglycerol lipase 2-like)
- LOC102601417 (triacylglycerol lipase 2-like)
- LOC102602536 (triacylglycerol lipase 2-like)
- PGSC0003DMG400035768
- PGSC0003DMG402018785

Lipid metabolism > lipid degradation > triacylglycerol lipase activities > diacyl-/triacylglycerol lipase activities > lipase (OBL) (7):
LOC102594952, PGSC0003DMG400004018, LOC102591281, LOC102590929, LOC102578722, LOC102583491, LOC102593499

Lipid metabolism > lipid degradation > triacylglycerol lipase activities > diacyl-/triacylglycerol lipase activities > lipase (ATGL) (1):
LOC102583741

Identifier: 5.7.1.2
Parent bin: Lipid metabolism > lipid degradation > triacylglycerol lipase activities
Child terms with annotated genes: Lipid metabolism > lipid degradation > triacylglycerol lipase activities > diacyl-/triacylglycerol lipase activities > lipase (Patatin/SDP) (2); Lipid metabolism > lipid degradation > triacylglycerol lipase activities > diacyl-/triacylglycerol lipase activities > lipase (LIP) (5); Lipid metabolism > lipid degradation > triacylglycerol lipase activities > diacyl-/triacylglycerol lipase activities > lipase (OBL) (7); Lipid metabolism > lipid degradation > triacylglycerol lipase activities > diacyl-/triacylglycerol lipase activities > lipase (ATGL) (1)
